A KEGG organism pathway
Organism: Indicator indicator (greater honeyguide) (Eukaryotes > Animals > Birds > other Telluraves)
Genes are placed on KEGG's reference pathway by orthology. The organism may not use every step.
Only part of this genome's gene assignments is listed here.

Genes
  TYRO3 (128981306): TYRO3 protein tyrosine kinase 3 [K05116; EC 2.7.10.1]

This pathway is Virion - Flavivirus and Alphavirus - Indicator indicator (greater honeyguide).
KEGG pathway iin03264
Class: Genetic Information Processing > Information processing in viruses
